A KEGG organism pathway
Organism: Metamycoplasma arthritidis (Prokaryotes > Bacteria > Mycoplasmatota > Metamycoplasma)
Genes are placed on KEGG's reference pathway by orthology. The organism may not use every step.

Reactions:
- Nicotinate D-ribonucleotide <=> Deamino-NAD+. ATP + Nicotinate D-ribonucleotide <=> Diphosphate + Deamino-NAD+ (R03005, EC 2.7.7.18). Catalysed by nicotinate-nucleotide adenylyltransferase: MARTH_orf187.
- Deamino-NAD+ => NAD+. ATP + Deamino-NAD+ + Ammonia <=> AMP + Diphosphate + NAD+ (R00189, EC 6.3.1.5). Catalysed by NAD+ synthase: nadE (MARTH_orf282).
- Nicotinate D-ribonucleotide <=> Nicotinate. Nicotinate D-ribonucleotide + Diphosphate + ADP + Orthophosphate <=> Nicotinate + 5-Phospho-alpha-D-ribose 1-diphosphate + ATP + H2O + H+ (R01724, EC 6.3.4.21). Catalysed by nicotinate phosphoribosyltransferase: MARTH_orf880.
- Nicotinate D-ribonucleoside <=> Nicotinate. Nicotinate D-ribonucleoside + Orthophosphate <=> Nicotinate + alpha-D-Ribose 1-phosphate + H+ (R02295, EC 2.4.2.1). Catalysed by purine-nucleoside phosphorylase: deoD (MARTH_orf237).
- Nicotinamide D-ribonucleotide <=> NAD+. ATP + Nicotinamide D-ribonucleotide <=> Diphosphate + NAD+ (R00137, EC 2.7.7.18). Catalysed by nicotinate-nucleotide adenylyltransferase: MARTH_orf187.
- Nicotinamide D-ribonucleotide => Nicotinate D-ribonucleotide. Nicotinamide D-ribonucleotide + H2O <=> Nicotinate D-ribonucleotide + Ammonia (R02322, EC 3.5.1.42). Catalysed by nicotinamide-nucleotide amidase: cinA (MARTH_orf178).
- Nicotinamide-beta-riboside <=> Nicotinamide. Nicotinamide-beta-riboside + Orthophosphate <=> Nicotinamide + alpha-D-Ribose 1-phosphate (R02294, EC 2.4.2.1). Catalysed by purine-nucleoside phosphorylase: deoD.

This pathway is Nicotinate and nicotinamide metabolism - Metamycoplasma arthritidis.
KEGG pathway mat00760
Class: Metabolism > Metabolism of cofactors and vitamins
